One subsystem of EMBL GEMs Riemerella anatipestifer ATCC 11845 DSM 15868, a genome-scale metabolic model of Riemerella anatipestifer ATCC 11845 DSM 15868: 18 reactions and 11 genes.
The model file names no subsystems; reactions are grouped by the subsystem or pathway that their identifiers have in BiGG, VMH, KEGG or MetaCyc, so a group may be only a fragment of its pathway.

1. D alanine D alanine dipeptidase, EC 3.4.13.22
   D-Alanyl-D-alanine + H2O -> 2 D-Alanine  (periplasm)

2. L-alanyl-gamma-L-glutamate peptidase, EC 3.4.13.18
   L-alanine-L-glutamate + H2O -> L-Alanine + L-Glutamate  (cytosol)
   Genes: RIEAN_RS02650

3. Murein D,D-endopeptidase (murein5px4p) (periplasm)
   H2O + Two disacharide linked murein units, pentapeptide crosslinked tetrapeptide (A2pm->D-ala) (middle of chain) -> Two linked disacharide pentapeptide and tetrapeptide murein units (uncrosslinked, middle of chain)  (periplasm)
   Genes: dacB or WP_049770577.1

4. Murein D,D-endopeptidase (murein4px4px4p) (periplasm)
   H2O + Three disacharide linked murein units (tetrapeptide crosslinked tetrapeptide (A2pm->D-ala) & tetrapeptide corsslinked tetrapeptide (A2pm->D-ala)) (middle of chain) -> Three disacharide linked murein units (tetrapeptide crosslinked tetrapeptide (A2pm->D-ala), one uncrosslinked tetrapaptide) (middle of chain)  (periplasm)
   Genes: dacB or WP_049770577.1

5. Murein lytic transglycosylase (murein4px4p4p) (periplasm)
   Three disacharide linked murein units (tetrapeptide crosslinked tetrapeptide (A2pm->D-ala), one uncrosslinked tetrapaptide) (middle of chain) -> N-Acetyl-D-glucosamine(anhydrous)N-Acetylmuramyl-tetrapeptide + Two disacharide linked murein units, tetrapeptide corsslinked tetrapeptide (A2pm->D-ala) (middle of chain)  (periplasm)

6. N-Acetyl-D-glucosamine(anhydrous)N-Acetylmuramyl-tetrapeptide amidase (periplasm)
   N-Acetyl-D-glucosamine(anhydrous)N-Acetylmuramyl-tetrapeptide + H2O -> L-alanine-D-glutamate-meso-2,6-diaminoheptanedioate-D-alanine + N-Acetyl-D-glucosamine(anhydrous)N-Acetylmuramic acid  (periplasm)
   Genes: RIEAN_RS04400

7. Tetrapeptide (LalaDgluMdapDala) transport via ABC system (periplasm)
   ATP [cytosol] + H2O [cytosol] + L-alanine-D-glutamate-meso-2,6-diaminoheptanedioate-D-alanine [periplasm] -> L-alanine-D-glutamate-meso-2,6-diaminoheptanedioate-D-alanine [cytosol] + ADP [cytosol] + H+ [cytosol] + Phosphate [cytosol]

8. Tetrapeptide L,D-carboxypeptidase
   L-alanine-D-glutamate-meso-2,6-diaminoheptanedioate-D-alanine + H2O -> L-alanine-D-glutamate-meso-2,6-diaminoheptanedioate + D-Alanine  (cytosol)
   Genes: RIEAN_RS06410

9. UDP-N-acetylmuramate:L-alanyl-gamma-D-glutamyl-meso-diaminopimelate ligase
   L-alanine-D-glutamate-meso-2,6-diaminoheptanedioate + ATP + UDP-N-acetylmuramate -> ADP + H+ + Phosphate + UDP-N-acetylmuramoyl-L-alanyl-D-gamma-glutamyl-meso-2,6-diaminopimelate  (cytosol)
   Genes: RIEAN_RS08705

10. UDP-N-acetylmuramate:L-alanyl-gamma-D-glutamyl-meso-diaminopimelate-D-alanine ligase
   L-alanine-D-glutamate-meso-2,6-diaminoheptanedioate-D-alanine + ATP + UDP-N-acetylmuramate -> ADP + H+ + Phosphate + UDP-N-acetylmuramoyl-L-alanyl-D-gamma-glutamyl-meso-2,6-diaminopimelate-D-alanine  (cytosol)
   Genes: RIEAN_RS08705

11. UDP-N-acetylmuramoyl-L-alanyl-D-gamma-glutamyl-meso-2,6-diaminopimelate-D-alanine L,D-carboxypeptidase
   H2O + UDP-N-acetylmuramoyl-L-alanyl-D-gamma-glutamyl-meso-2,6-diaminopimelate-D-alanine -> D-Alanine + UDP-N-acetylmuramoyl-L-alanyl-D-gamma-glutamyl-meso-2,6-diaminopimelate  (cytosol)
   Genes: RIEAN_RS06410

12. N-Acetyl-D-glucosamine(anhydrous)N-Acetylmuramyl-tetrapeptide L,D-carboxypeptidase (periplasmic)
   N-Acetyl-D-glucosamine(anhydrous)N-Acetylmuramyl-tetrapeptide + H2O -> D-Alanine + N-Acetyl-D-glucosamine(anhydrous)N-Acetylmuramyl-tripeptide  (periplasm)

13. N-Acetyl-D-glucosamine(anhydrous)N-Acetylmuramyl-tripeptide amidase (periplasm)
   N-Acetyl-D-glucosamine(anhydrous)N-Acetylmuramyl-tripeptide + H2O -> L-alanine-D-glutamate-meso-2,6-diaminoheptanedioate + N-Acetyl-D-glucosamine(anhydrous)N-Acetylmuramic acid  (periplasm)
   Genes: RIEAN_RS04400

14. Tripeptide (LalaDgluMdap) transport via ABC system (periplasm)
   ATP [cytosol] + H2O [cytosol] + L-alanine-D-glutamate-meso-2,6-diaminoheptanedioate [periplasm] -> L-alanine-D-glutamate-meso-2,6-diaminoheptanedioate [cytosol] + ADP [cytosol] + H+ [cytosol] + Phosphate [cytosol]

15. Murein D,D-endopeptidase (murein4px4p) (periplasm)
   H2O + Two disacharide linked murein units, tetrapeptide corsslinked tetrapeptide (A2pm->D-ala) (middle of chain) -> Two linked disacharide tetrapeptide murein units (uncrosslinked, middle of chain)  (periplasm)
   Genes: dacB or WP_049770577.1

16. Murein lytic transglycosylase (murein4p4p) (periplasm)
   Two linked disacharide tetrapeptide murein units (uncrosslinked, middle of chain) -> 2 N-Acetyl-D-glucosamine(anhydrous)N-Acetylmuramyl-tetrapeptide  (periplasm)

17. Murein L,D-endopeptidase (murein5px3p) (periplasm)
   H2O + Two disacharide linked murein units, pentapeptide corsslinked tripeptide (A2pm->A2pm) (middle of chain) -> Two linked disacharide pentapeptide and tripeptide murein units (uncrosslinked, middle of chain)  (periplasm)
   Genes: sppA or RIEAN_RS03220 or RIEAN_RS08105 or RIEAN_RS01895 or RIEAN_RS01005

18. Murein lytic transglycosylase (murein4p3p) (periplasm)
   Two linked disacharide tetrapeptide and tripeptide murein units (uncrosslinked, middle of chain) -> N-Acetyl-D-glucosamine(anhydrous)N-Acetylmuramyl-tripeptide + N-Acetyl-D-glucosamine(anhydrous)N-Acetylmuramyl-tetrapeptide  (periplasm)

Subsystem: Murein Recycling